Thiamine biosynthesis in Zhaonella formicivorans K32

Genome GCF_004353525.1 (Clostridia); 8 of 11 orthologous groups present.

- ThiC, 4-amino-2-methyl-5-hydroxymethylpyrimidine (HMP) synthase ThiC (COG0422; EC 4.1.99.17): EYS13_RS08470 (WP_227761770.1, 425 aa), EYS13_RS08475 (WP_227761771.1, 432 aa), EYS13_RS14805 (WP_227764217.1, 432 aa)
- ThiD, Hydroxymethylpyrimidine/phosphomethylpyrimidine kinase (COG0351; EC 2.7.1.49;EC 2.7.4.7): EYS13_RS02375 (WP_277998271.1, 263 aa)
- ThiS, Sulfur carrier protein ThiS (COG2104): EYS13_RS00175 (WP_227764801.1, 65 aa), EYS13_RS01805 (WP_227765372.1, 66 aa), EYS13_RS12175 (WP_277998200.1, 350 aa)
- ThiE, Thiamine monophosphate synthase (COG0352; EC 2.5.1.3): EYS13_RS01820 (WP_227765377.1, 213 aa)
- ThiG, Thiazole synthase ThiGH, ThiG subunit (COG2022; EC 2.8.1.10): EYS13_RS01810 (WP_227765373.1, 260 aa)
- ThiH, 2-iminoacetate synthase ThiH (COG1060; EC 4.1.99.19): EYS13_RS01815 (WP_227765375.1, 386 aa), EYS13_RS02930 (WP_227765772.1, 472 aa)
- ThiM, Hydroxyethylthiazole kinase (COG2145; EC 2.7.1.50): EYS13_RS02385 (WP_227765569.1, 272 aa)
- ThiN, Thiamine pyrophosphokinase (COG1564; EC 2.7.6.2): EYS13_RS07645 (WP_227767516.1, 214 aa)
Not found in this genome: ThiI (COG0301), ThiL (COG0611), ThiR (COG1992)
